A KEGG organism pathway
Organism: Mycobacterium liflandii (Prokaryotes > Bacteria > Actinomycetota > Mycobacterium)
Derived from the reference map by orthology, which does not show that the pathway is active here.

## Genes
* cysE (MULP_03896): serine acetyltransferase CysE [K00640; EC 2.3.1.30]
* cysE_1 (MULP_04698): serine acetyltransferase CysE_1 [K00640; EC 2.3.1.30]
* rfe (MULP_04260): undecaprenyl-phosphate alpha-N-acetylglucosaminyltransferase Rfe [K02851; EC 2.7.8.33, 2.7.8.35]

This pathway is Exopolysaccharide biosynthesis - Mycobacterium liflandii.
KEGG pathway mli00543
Class: Metabolism > Glycan biosynthesis and metabolism
